DNA replication in Aotus nancymaae

Class: Genetic information processing. Proteins placed by automatic annotation (unreviewed entries).

Member: ribonucleoside-diphosphate reductase (EC 1.17.4.1). Genes: ENSANAG00000024641.1 (A0A2K5CXS2)
  a 2'-deoxyribonucleoside 5'-diphosphate + [thioredoxin]-disulfide + H2O = a ribonucleoside 5'-diphosphate + [thioredoxin]-dithiol [RHEA:23252]
